One subsystem of Candida_intermedia (sint-GEM), a genome-scale metabolic model of Sungouiella intermedia: 12 reactions and 8 genes.

- chorismate + L-glutamine => 4-amino-4-deoxychorismate + L-glutamate in the cytoplasm. 4-amino-4-deoxychorismate synthase (EC 2.6.1.85), encoded by YNR033W.
- 7,8-dihydropteroate + ATP + L-glutamate => ADP + dihydrofolic acid + H+ + phosphate in the cytoplasm. dihydrofolate synthase (EC 6.3.2.12), encoded by YMR113W. PMID 11731153.
- dihydrofolic acid + H+ + NADPH => NADP(+) + THF in the cytoplasm. dihydrofolate reductase (EC 1.5.1.3), encoded by YOR236W.
- ATP + L-glutamate + THF <=> 5,6,7,8-tetrahydrofolyl-L-glutamic acid + ADP + H+ + phosphate in the cytoplasm. tetrahydrofolate:L-glutamate gamma-ligase (ADP-forming) (EC 6.3.2.17), encoded by YOR241W. PMID 10799479, 21190580.
- dihydrofolic acid + H+ + NADPH => NADP(+) + THF in the mitochondrion. dihydrofolate reductase (EC 1.5.1.3), encoded by YOR236W.
- 7,8-dihydroneopterin => 2-amino-6-(hydroxymethyl)-7,8-dihydropteridin-4-ol + glycolaldehyde in the mitochondrion. dihydroneopterin aldolase (EC 2.5.1.15, 2.7.6.3, 4.1.2.25), encoded by YNL256W.
- 2-amino-6-(hydroxymethyl)-7,8-dihydropteridin-4-ol + ATP => (2-amino-4-hydroxy-7,8-dihydropteridin-6-yl)methyl trihydrogen diphosphate + AMP + H+ in the mitochondrion. 2-amino-4-hydroxy-6-hydroxymethyldihydropteridine diphosphokinase (EC 2.5.1.15, 2.7.6.3, 4.1.2.25), encoded by YNL256W.
- (2-amino-4-hydroxy-7,8-dihydropteridin-6-yl)methyl trihydrogen diphosphate + 4-aminobenzoate => 7,8-dihydropteroate + diphosphate in the mitochondrion. dihydropteroate synthase (EC 2.5.1.15, 2.7.6.3, 4.1.2.25), encoded by YNL256W.
- 2-amino-6-(hydroxymethyl)-7,8-dihydropteridin-4-ol + 4-aminobenzoate => 7,8-dihydropteroate + H2O in the mitochondrion. dihydropteroate synthase (EC 2.5.1.15, 2.7.6.3, 4.1.2.25), encoded by YNL256W.
- GTP + H2O => 7,8-dihydroneopterin 3'-triphosphate + formate + H+ in the cytoplasm. GTP cyclohydrolase I (EC 3.5.4.16), encoded by YGR267C.
- 7,8-dihydroneopterin 3'-triphosphate + 3 H2O => 7,8-dihydroneopterin + 2 H+ + 3 phosphate in the cytoplasm. alkaline phosphatase (dihydroneopterin) (EC 3.1.3.1, 3.1.3.54, 3.1.7.6), encoded by YDR481C.
- GTP + 3 H2O => 2,5-diamino-4-hydroxy-6-(5-phosphoribosylamino)pyrimidine + diphosphate + formate + 2 H+ in the cytoplasm. GTP cyclohydrolase II (EC 3.5.4.25), encoded by YBL033C.

Subsystem: Folate biosynthesis